L-histidine biosynthesis in Mycobacterium ulcerans Agy99

Class: Amino-acid biosynthesis. Proteins placed by automatic annotation (unreviewed entries).

Sub-pathway: L-histidine from 5-phospho-alpha-D-ribose 1-diphosphate
Step 1 of 9: ATP phosphoribosyltransferase (EC 2.4.2.17). Genes: hisG (MUL_2352, A0PQU9)
  1-(5-phospho-beta-D-ribosyl)-ATP + diphosphate = 5-phospho-alpha-D-ribose 1-diphosphate + ATP [RHEA:18473]
Step 5 of 9: imidazole glycerol-phosphate synthase (EC 4.3.2.10); glutaminase (EC 3.5.1.2). Genes: hisH (MUL_1575, A0PP17)
  5-[(5-phospho-1-deoxy-D-ribulos-1-ylimino)methylamino]-1-(5-phospho-beta-D-ribosyl)imidazole-4-carboxamide + L-glutamine = D-erythro-1-(imidazol-4-yl)glycerol 3-phosphate + 5-amino-1-(5-phospho-beta-D-ribosyl)imidazole-4-carboxamide + L-glutamate + H(+) [RHEA:24793]
  L-glutamine + H2O = L-glutamate + NH4(+) [RHEA:15889]
Step 8 of 9: histidinol-phosphatase (EC 3.1.3.15). Genes: MUL_2430 (A0PR13)
  L-histidinol phosphate + H2O = L-histidinol + phosphate [RHEA:14465]
Step 9 of 9: histidinol dehydrogenase (EC 1.1.1.23). Genes: hisD (MUL_1572, A0PP14)
  L-histidinol + 2 NAD(+) + H2O = L-histidine + 2 NADH + 3 H(+) [RHEA:20641]
